# Pentose and glucuronate interconversions - Pseudorhizobium flavum
KEGG pathway rfv00040
Organism: Pseudorhizobium flavum (Prokaryotes > Bacteria > Alphaproteobacteria > Pseudorhizobium)
Projected from a reference pathway through KEGG orthologs, so not all of it need apply to this organism.
Only part of this genome's gene assignments is listed here.
Class: Metabolism > Carbohydrate metabolism

Glucuronate degradation, glucuronate => pyruvate + glyceraldehyde-3P (module M00061, complete in this genome):
Step 1: D-Glucuronate <=> D-Fructuronate (R01482, EC 5.3.1.12). Catalysed by glucuronate isomerase: RFYW14_03056.
Step 2: D-Fructuronate <=> D-Mannonate. D-Mannonate + NAD+ <=> D-Fructuronate + NADH + H+ (R02454, EC 1.1.1.57). Catalysed by fructuronate reductase: RFYW14_00412.
Step 3: D-Mannonate <=> 2-Dehydro-3-deoxy-D-gluconate. D-Mannonate <=> 2-Dehydro-3-deoxy-D-gluconate + H2O (R05606, EC 4.2.1.8). Catalysed by mannonate dehydratase: RFYW14_00411.
Step 4: 2-Dehydro-3-deoxy-D-gluconate <=> 2-Dehydro-3-deoxy-6-phospho-D-gluconate. ATP + 2-Dehydro-3-deoxy-D-gluconate <=> ADP + 2-Dehydro-3-deoxy-6-phospho-D-gluconate (R01541, EC 2.7.1.45). Catalysed by 2-dehydro-3-deoxygluconokinase: RFYW14_02455.
Step 5: 2-Dehydro-3-deoxy-6-phospho-D-gluconate <=> Pyruvate + D-Glyceraldehyde 3-phosphate. 2-Dehydro-3-deoxy-6-phospho-D-gluconate <=> D-Glyceraldehyde 3-phosphate + Pyruvate (R05605, EC 4.1.2.14). Catalysed by 2-dehydro-3-deoxyphosphogluconate aldolase / (4S)-4-hydroxy-2-oxoglutarate aldolase: RFYW14_02893.

Further reactions:
- UDP-glucose <=> UDP-glucuronate. UDP-glucose + H2O + 2 NAD+ <=> UDP-glucuronate + 2 NADH + 2 H+ (R00286, EC 1.1.1.22). Catalysed by UDPglucose 6-dehydrogenase: RFYW14_00925.
- Xylitol <=> D-Xylulose. Xylitol + NAD+ <=> D-Xylulose + NADH + H+ (R01896, EC 1.1.1.9). Catalysed by D-xylulose reductase: RFYW14_03974.
- D-Xylulose <=> D-Xylulose 5-phosphate. ATP + D-Xylulose <=> ADP + D-Xylulose 5-phosphate (R01639, EC 2.7.1.17). Catalysed by xylulokinase: RFYW14_02912, RFYW14_03776.
- D-Glucose 1-phosphate => UDP-glucose. UTP + D-Glucose 1-phosphate <=> Diphosphate + UDP-glucose (R00289, EC 2.7.7.9). Catalysed by UTP--glucose-1-phosphate uridylyltransferase: RFYW14_02821.
- D-Galacturonate <=> D-Tagaturonate (R01983, EC 5.3.1.12). Catalysed by glucuronate isomerase: RFYW14_03056.
- D-Xylonate <=> 2-Dehydro-3-deoxy-D-xylonate. D-Xylonate <=> 2-Dehydro-3-deoxy-D-xylonate + H2O (R02429, EC 4.2.1.82). Catalysed by xylonate dehydratase: RFYW14_02296, RFYW14_03604.
- 2,5-Dioxopentanoate => 2-Oxoglutarate. 2,5-Dioxopentanoate + NADP+ + H2O <=> 2-Oxoglutarate + NADPH + H+ (R00264, EC 1.2.1.26). Catalysed by 2,5-dioxopentanoate dehydrogenase: RFYW14_03905.
- D-Xylose <=> D-Xylulose (R01432, EC 5.3.1.5). Catalysed by xylose isomerase: xylA (RFYW14_02911).
- 5-Dehydro-4-deoxy-D-glucuronate <=> (4S)-4,6-Dihydroxy-2,5-dioxohexanoate (R04383, EC 5.3.1.17). Catalysed by 4-deoxy-L-threo-5-hexosulose-uronate ketol-isomerase: RFYW14_03061, RFYW14_03551.
- 4-Deoxy-L-threo-hex-4-enopyranuronate <=> 5-Dehydro-4-deoxy-D-glucuronate (R13196, EC 4.2.99.25). Catalysed by unsaturated pyranuronate lyase: RFYW14_03062.
- 2-Dehydro-3-deoxy-D-gluconate <=> (4S)-4,6-Dihydroxy-2,5-dioxohexanoate. 2-Dehydro-3-deoxy-D-gluconate + NAD+ <=> (4S)-4,6-Dihydroxy-2,5-dioxohexanoate + NADH + H+ (R01542, EC 1.1.1.127). Catalysed by 2-dehydro-3-deoxy-D-gluconate 5-dehydrogenase: RFYW14_00051.
- D-Ribulose 5-phosphate <=> D-Xylulose 5-phosphate (R01529, EC 5.1.3.1). Catalysed by ribulose-phosphate 3-epimerase: RFYW14_01950.
- D-Ribulose <=> D-Ribulose 5-phosphate. ATP + D-Ribulose <=> ADP + D-Ribulose 5-phosphate (R01526, EC 2.7.1.47). Catalysed by D-ribulokinase: RFYW14_02934.

Modules complete in this genome:
- Glucuronate degradation, glucuronate => pyruvate + glyceraldehyde-3P (M00061)
